Organism: Shimia litoralis. Proteins placed by automatic annotation (unreviewed entries).

Sub-pathway: CDP-diacylglycerol from sn-glycerol 3-phosphate
Step 1 of 3: glycerol-3-phosphate 1-O-acyltransferase (EC 2.3.1.15). Genes: FAP39_00835 (A0A4U7N902)
  sn-glycerol 3-phosphate + an acyl-CoA = a 1-acyl-sn-glycero-3-phosphate + CoA [RHEA:15325]
Step 3 of 3: phosphatidate cytidylyltransferase (EC 2.7.7.41). Genes: FAP39_10245 (A0A4U7N4G0)
  a 1,2-diacyl-sn-glycero-3-phosphate + CTP + H(+) = a CDP-1,2-diacyl-sn-glycerol + diphosphate [RHEA:16229]

Pathway: CDP-diacylglycerol biosynthesis (phospholipid metabolism) in Shimia litoralis.
